One subsystem of EMBL GEMs Sphingobacterium mizutaii DSM 11724, a genome-scale metabolic model of Sphingobacterium mizutaii DSM 11724: 61 reactions and 34 genes.
The model file names no subsystems; reactions are grouped by the subsystem or pathway that their identifiers have in BiGG, VMH, KEGG or MetaCyc, so a group may be only a fragment of its pathway.

reaction | equation | compartment | EC | gene rule | PMID
2 Phosphoglycolate transport inout via proton symport | H+ [extracellular space] + 2-Phosphoglycolate [extracellular space] ⇌ 2-Phosphoglycolate [cytosol] + H+ [cytosol] | several | - | - | -
6 Phospho D gluconate transport inout via proton symport | H+ [extracellular space] + 6-Phospho-D-gluconate [extracellular space] ⇌ 6-Phospho-D-gluconate [cytosol] + H+ [cytosol] | several | - | - | -
Adenosine transport in via proton symport | Adenosine [extracellular space] + H+ [extracellular space] → Adenosine [cytosol] + H+ [cytosol] | several | - | CKW03_RS04855 | -
L-arabinose transport via proton symport | L-Arabinose [extracellular space] + H+ [extracellular space] ⇌ L-Arabinose [cytosol] + H+ [cytosol] | several | - | WP_093097698.1 | -
L aspartate reversible transport via proton symport | L-Aspartate [extracellular space] + H+ [extracellular space] ⇌ L-Aspartate [cytosol] + H+ [cytosol] | several | - | CKW03_RS10610 | -
Calcium efflux  via ABC system | ATP [cytosol] + Calcium [cytosol] + H2O [cytosol] → ADP [cytosol] + H+ [cytosol] + Phosphate [cytosol] + Calcium [extracellular space] | several | 3.6.3, 3.6.3.8 | CKW03_RS09390 | -
Cadmium transport out via ABC system | ATP [cytosol] + Cadmium [cytosol] + H2O [cytosol] → ADP [cytosol] + H+ [cytosol] + Phosphate [cytosol] + Cadmium [extracellular space] | several | 3.6.3.46 | WP_093096324.1 or CKW03_RS19855 | -
Cadminum transport out via antiport | Cadmium [cytosol] + H+ [extracellular space] + Potassium [extracellular space] → H+ [cytosol] + Potassium [cytosol] + Cadmium [extracellular space] | several | - | CKW03_RS09700 | -
Citrate transport in via Ni complex | Citrate [extracellular space] + H+ [extracellular space] + Nickel [extracellular space] → Citrate [cytosol] + H+ [cytosol] + Nickel [cytosol] | several | - | - | -
Cobalt (Co+2) transport via diffusion (extracellular to cytoplasm) | Co2+ [cytosol] ⇌ Co2+ [extracellular space] | several | - | CKW03_RS15115 | -
Copper export via ATPase | ATP [cytosol] + Cu2+ [cytosol] + H2O [cytosol] → ADP [cytosol] + H+ [cytosol] + Phosphate [cytosol] + Cu2+ [extracellular space] | several | 3.6.3.4 | CKW03_RS13915 | -
Cytidine transport in via proton symport | Cytidine [extracellular space] + H+ [extracellular space] → Cytidine [cytosol] + H+ [cytosol] | several | - | CKW03_RS04855 | -
D-alanine transport via proton symport | D-Alanine [extracellular space] + H+ [extracellular space] ⇌ D-Alanine [cytosol] + H+ [cytosol] | several | - | CKW03_RS08770 | -
Dihydroxyacetone transport via facilitated diffusion | Dihydroxyacetone [extracellular space] ⇌ Dihydroxyacetone [cytosol] | several | - | - | -
Iron (II) transport via ABC system | ATP [cytosol] + H2O [cytosol] + Fe2+ [extracellular space] → ADP [cytosol] + Fe2+ [cytosol] + H+ [cytosol] + Phosphate [cytosol] | several | - | obgE or feoB or era | -
Iron  III  dicitrate transport via ABC system | ATP [cytosol] + H2O [cytosol] + 2 Citrate [extracellular space] + Fe3+ [extracellular space] → ADP [cytosol] + 2 Citrate [cytosol] + Fe3+ [cytosol] + H+ [cytosol] + Phosphate [cytosol] | several | - | WP_093094962.1 | -
Fumarate reversible transport via symport | Fumarate [extracellular space] + H+ [extracellular space] ⇌ Fumarate [cytosol] + H+ [cytosol] | several | - | CKW03_RS10610 | -
D galactose transport in via proton symport | D-Galactose [extracellular space] + H+ [extracellular space] → D-Galactose [cytosol] + H+ [cytosol] | several | - | WP_093097698.1 or CKW03_RS14955 | -
Galactitol transport via PEP:Pyr PTS | Phosphoenolpyruvate [cytosol] + Galactitol [extracellular space] → Galactitol 1-phosphate [cytosol] + Pyruvate [cytosol] | several | - | - | -
D-galacturonate transport via proton symport, reversible | D-Galacturonate [extracellular space] + H+ [extracellular space] ⇌ D-Galacturonate [cytosol] + H+ [cytosol] | several | - | CKW03_RS05015 | -
D-gluconate transport via proton symport, reversible | D-Gluconate [extracellular space] + H+ [extracellular space] ⇌ D-Gluconate [cytosol] + H+ [cytosol] | several | - | CKW03_RS11285 | -
D-glucuronate transport via proton symport, reversible | D-Glucuronate [extracellular space] + H+ [extracellular space] ⇌ D-Glucuronate [cytosol] + H+ [cytosol] | several | - | CKW03_RS05015 | -
Glucan transport via ATP transporter | ATP [cytosol] + H2O [cytosol] + Beta-1,3/1,4-glucan (Barley, n=6, Glc beta1->3,4 Glc) [extracellular space] → ADP [cytosol] + H+ [cytosol] + Phosphate [cytosol] + Beta-1,3/1,4-glucan (Barley, n=6, Glc beta1->3,4 Glc) [cytosol] | several | - | - | -
Glucan transport via ATP transporter | ATP [cytosol] + H2O [cytosol] + Beta-1,3/1,4-glucan (Barley, n=4, Glc beta1->3,4 Glc) [extracellular space] → ADP [cytosol] + H+ [cytosol] + Phosphate [cytosol] + Beta-1,3/1,4-glucan (Barley, n=4, Glc beta1->3,4 Glc) [cytosol] | several | - | - | -
L glutamate transport via proton symport  reversible | L-Glutamate [extracellular space] + H+ [extracellular space] ⇌ L-Glutamate [cytosol] + H+ [cytosol] | several | - | CKW03_RS10610 | -
Na+/glutamate symport | L-Glutamate [extracellular space] + Sodium [extracellular space] → L-Glutamate [cytosol] + Sodium [cytosol] | several | - | CKW03_RS10610 | -
Glycine betaine transport via proton symport, reversible | Glycine betaine [extracellular space] + H+ [extracellular space] ⇌ Glycine betaine [cytosol] + H+ [cytosol] | several | - | CKW03_RS08190 | -
Glycerol transport via uniport (facilitated diffusion) | Glycerol [extracellular space] → Glycerol [cytosol] | several | - | CKW03_RS12565 | -
Hexadecanoate transport via proton symport | H+ [periplasm] + Hexadecanoate (n-C16:0) [periplasm] → H+ [cytosol] + Hexadecanoate (n-C16:0) [cytosol] | several | - | CKW03_RS01965 | -
L histidine reversible transport via proton symport | H+ [extracellular space] + L-Histidine [extracellular space] ⇌ H+ [cytosol] + L-Histidine [cytosol] | several | - | CKW03_RS14380 | -
L isoleucine reversible transport via proton symport | H+ [extracellular space] + L-Isoleucine [extracellular space] ⇌ H+ [cytosol] + L-Isoleucine [cytosol] | several | - | brnQ | -
Inosine transport in via proton symport | H+ [extracellular space] + Inosine [extracellular space] → H+ [cytosol] + Inosine [cytosol] | several | - | CKW03_RS04855 | -
Inositol transport in via proton symport | H+ [extracellular space] + Myo-Inositol [extracellular space] ⇌ H+ [cytosol] + Myo-Inositol [cytosol] | several | - | - | -
L leucine reversible transport via proton symport | H+ [extracellular space] + L-Leucine [extracellular space] ⇌ H+ [cytosol] + L-Leucine [cytosol] | several | - | brnQ | -
Laminoribiose transport via ABC-transporter | ATP [cytosol] + H2O [cytosol] + Laminaribiose [extracellular space] → ADP [cytosol] + H+ [cytosol] + Phosphate [cytosol] + Laminaribiose [cytosol] | several | - | - | -
L lysine transport out via proton antiport reversible | L-Lysine [cytosol] + H+ [extracellular space] → H+ [cytosol] + L-Lysine [extracellular space] | several | - | CKW03_RS10475 | -
L malate reversible transport via proton symport | H+ [extracellular space] + L-Malate [extracellular space] ⇌ H+ [cytosol] + L-Malate [cytosol] | several | - | CKW03_RS10610 | -
Na+/malate symporter | L-Malate [extracellular space] + Sodium [extracellular space] → L-Malate [periplasm] + Sodium [periplasm] | several | - | - | -
Maltose transport via ABC system | ATP [cytosol] + H2O [cytosol] + Maltose [extracellular space] → ADP [cytosol] + H+ [cytosol] + Maltose [cytosol] + Phosphate [cytosol] | several | 3.6.3.19 | - | -
Magnesium transport in/out via permease (no H+) | Magnesium [extracellular space] → Magnesium [cytosol] | several | - | mgtE or CKW03_RS15115 | -
Sodium proton antiporter (H:NA is 2) | Sodium [cytosol] + 2 H+ [extracellular space] → 2 H+ [cytosol] + Sodium [extracellular space] | several | - | nhaA | -
O-antigen unit (O5) translocase | H+ [periplasm] + Undecaprenyl diphosphate galactose-rhamnose-mannose-abequose-acetyl [cytosol] → H+ [cytosol] + Undecaprenyl diphosphate galactose-rhamnose-mannose-abequose-acetyl [periplasm] | several | - | - | -
O-antigen unit (O5) translocase | Undecaprenyl diphosphate galactose-rhamnose-mannose-abequose-acetyl [periplasm] → Undecaprenyl diphosphate galactose-rhamnose-mannose-abequose-acetyl [extracellular space] | several | - | - | -
Octadecenoate transport via proton symport | H+ [periplasm] + Octadecenoate (n-C18:1) [periplasm] → H+ [cytosol] + Octadecenoate (n-C18:1) [cytosol] | several | - | - | -
L phenylalanine reversible transport via proton symport | H+ [extracellular space] + L-Phenylalanine [extracellular space] ⇌ H+ [cytosol] + L-Phenylalanine [cytosol] | several | - | CKW03_RS14380 | -
Phosphate transport via ABC system | ATP [cytosol] + H2O [cytosol] + Phosphate [extracellular space] → ADP [cytosol] + H+ [cytosol] + 2 Phosphate [cytosol] | several | 3.6.3.27 | CKW03_RS10605 or (CKW03_RS06125 and pstC and pstA and pstB) | -
O Phospho L serine transport in via proton symport | H+ [extracellular space] + O-Phospho-L-serine [extracellular space] ⇌ H+ [cytosol] + O-Phospho-L-serine [cytosol] | several | - | - | -
Sulfate transport in via proton symport | H+ [extracellular space] + Sulfate [extracellular space] → H+ [cytosol] + Sulfate [cytosol] | several | - | WP_093096045.1 or CKW03_RS10465 | -
Spermidine transport via ABC system | ATP [cytosol] + H2O [cytosol] + Spermidine [extracellular space] → ADP [cytosol] + H+ [cytosol] + Phosphate [cytosol] + Spermidine [cytosol] | several | 3.6.3.31 | - | -
Sulfur diffusion | Sulfur [extracellular space] ⇌ Sulfur [cytosol] | several | - | none (spontaneous) | -
Thymidine transport in via proton symport | H+ [extracellular space] + Thymidine [extracellular space] → H+ [cytosol] + Thymidine [cytosol] | several | - | CKW03_RS04855 | -
Trehalose transport via PEP:Pyr PTS | Phosphoenolpyruvate [cytosol] + Trehalose [extracellular space] → Pyruvate [cytosol] + Alpha,alpha'-Trehalose 6-phosphate [cytosol] | several | 2.7.1.69 | - | -
L tryptophan reversible transport via proton symport | H+ [extracellular space] + L-Tryptophan [extracellular space] ⇌ H+ [cytosol] + L-Tryptophan [cytosol] | several | - | CKW03_RS14380 | -
Tetradecanoate transport via proton symport | H+ [periplasm] + Tetradecanoate (n-C14:0) [periplasm] → H+ [cytosol] + Tetradecanoate (n-C14:0) [cytosol] | several | - | - | -
L tyrosine reversible transport via proton symport | H+ [extracellular space] + L-Tyrosine [extracellular space] ⇌ H+ [cytosol] + L-Tyrosine [cytosol] | several | - | CKW03_RS14380 | -
L valine reversible transport via proton symport | H+ [extracellular space] + L-Valine [extracellular space] ⇌ H+ [cytosol] + L-Valine [cytosol] | several | - | brnQ | -
Xylotriose ABC transport | ATP [cytosol] + H2O [cytosol] + Xylotriose [extracellular space] → ADP [cytosol] + H+ [cytosol] + Phosphate [cytosol] + Xylotriose [cytosol] | several | - | - | -
Oligo-xylan ABC transport | ATP [cytosol] + H2O [cytosol] + Xylan (4 backbone units, 1 glcur side chain) [extracellular space] → ADP [cytosol] + H+ [cytosol] + Phosphate [cytosol] + Xylan (4 backbone units, 1 glcur side chain) [cytosol] | several | - | - | -
Xylobiose ABC transport | ATP [cytosol] + H2O [cytosol] + Xylobiose [extracellular space] → ADP [cytosol] + H+ [cytosol] + Phosphate [cytosol] + Xylobiose [cytosol] | several | - | - | -
D-xylose transport in via proton symport | H+ [extracellular space] + D-Xylose [extracellular space] → H+ [cytosol] + D-Xylose [cytosol] | several | - | CKW03_RS10305 or WP_093097698.1 or CKW03_RS18250 | -
Zinc transport out via antiport | Zinc [cytosol] + H+ [extracellular space] + Potassium [extracellular space] → H+ [cytosol] + Potassium [cytosol] + Zinc [extracellular space] | several | - | CKW03_RS09700 | -

Subsystem: Transport